Pathway: Vitamin B6 metabolism - Chromobacterium paludis
KEGG pathway chrm00750
Organism: Chromobacterium paludis (Prokaryotes > Bacteria > Betaproteobacteria > Chromobacterium)
The steps and any description are KEGG's general ones. This genome's genes are matched to them by orthology.
Class: Metabolism > Metabolism of cofactors and vitamins

Pyridoxal phosphate biosynthesis, erythrose-4P => pyridoxal-P (module M00124, partly present):
1. D-Erythrose 4-phosphate <=> 4-Phospho-D-erythronate. Reaction R01825. No gene is listed for this step.
2. 4-Phospho-D-erythronate <=> 2-Oxo-3-hydroxy-4-phosphobutanoate. Reaction R04210. No gene is listed for this step.
3. 2-Oxo-3-hydroxy-4-phosphobutanoate <=> O-Phospho-4-hydroxy-L-threonine. O-Phospho-4-hydroxy-L-threonine + 2-Oxoglutarate <=> 2-Oxo-3-hydroxy-4-phosphobutanoate + L-Glutamate (R05085, EC 2.6.1.52). Catalysed by phosphoserine aminotransferase: serC (FYK34_06655).
4. O-Phospho-4-hydroxy-L-threonine => 2-Amino-3-oxo-4-phosphonooxybutyrate. O-Phospho-4-hydroxy-L-threonine + NAD+ <=> 2-Amino-3-oxo-4-phosphonooxybutyrate + NADH + H+ (R05681, EC 1.1.1.262). Catalysed by 4-hydroxythreonine-4-phosphate dehydrogenase: pdxA (FYK34_19125).
5. 2-Amino-3-oxo-4-phosphonooxybutyrate => 3-Amino-2-oxopropyl phosphate. 2-Amino-3-oxo-4-phosphonooxybutyrate <=> 3-Amino-2-oxopropyl phosphate + CO2 (R07406, EC 1.1.1.262). Catalysed by 4-hydroxythreonine-4-phosphate dehydrogenase: pdxA.
6. 3-Amino-2-oxopropyl phosphate => Pyridoxine phosphate. 3-Amino-2-oxopropyl phosphate + 1-Deoxy-D-xylulose 5-phosphate <=> Pyridoxine phosphate + Orthophosphate + 2 H2O (R05838, EC 2.6.99.2). Catalysed by pyridoxine 5-phosphate synthase: pdxJ (FYK34_05270).
7. Pyridoxine phosphate => Pyridoxal phosphate. Pyridoxine phosphate + Oxygen <=> Hydrogen peroxide + Pyridoxal phosphate (R00278, EC 1.4.3.5). Catalysed by pyridoxamine 5'-phosphate oxidase: FYK34_11330, pdxH (FYK34_17840).

Further reactions:
  O-Phospho-4-hydroxy-L-threonine => 4-Hydroxy-L-threonine. O-Phospho-4-hydroxy-L-threonine + H2O <=> 4-Hydroxy-L-threonine + Orthophosphate (R05086, EC 4.2.3.1). Catalysed by threonine synthase: FYK34_00660.
  Pyridoxine <=> Pyridoxal. Pyridoxine + Oxygen <=> Pyridoxal + Hydrogen peroxide (R01711, EC 1.4.3.5). Catalysed by pyridoxamine 5'-phosphate oxidase: FYK34_11330, pdxH.
  Pyridoxamine phosphate => Pyridoxal phosphate. Pyridoxamine phosphate + H2O + Oxygen <=> Pyridoxal phosphate + Ammonia + Hydrogen peroxide (R00277, EC 1.4.3.5). Catalysed by pyridoxamine 5'-phosphate oxidase: FYK34_11330, pdxH.
  Pyridoxamine <=> Pyridoxal. Pyridoxamine + H2O + Oxygen <=> Pyridoxal + Ammonia + Hydrogen peroxide (R01710, EC 1.4.3.5). Catalysed by pyridoxamine 5'-phosphate oxidase: FYK34_11330, pdxH.
